Protein glycosylation in Mycobacterium fragae

Class: Protein modification. Proteins placed by automatic annotation (unreviewed entries).

Other members. Genes: AWC06_09480 (A0A1X1V386)
